EMBL GEMs Gluconobacter oxydans H24: Phosphate and sulfur
Organism: Gluconobacter oxydans H24
7 reactions and 1 gene.
The model file names no subsystems; reactions are grouped by the subsystem or pathway that their identifiers have in BiGG, VMH, KEGG or MetaCyc, so a group may be only a fragment of its pathway.

- O2 + Ethanesulfonate + Flavin mononucleotide reduced -> Acetaldehyde + FMN + H+ + H2O + Sulfite in the cytosol. FMN dependent monooxygenase  ethanesulfonate, encoded by WP_015074489.1.
- Methanesulfonate + O2 + Flavin mononucleotide reduced -> Formaldehyde + FMN + H+ + H2O + Sulfite in the cytosol. FmnRD dependent monooxygenase  methanesulfonate, encoded by WP_015074489.1.
- O2 + Butanesulfonate + Flavin mononucleotide reduced -> Butanal + FMN + H+ + H2O + Sulfite in the cytosol. FMN dependent monooxygenase  butanesulfonate, encoded by WP_015074489.1.
- O2 + Flavin mononucleotide reduced + Hexanesulfonate -> FMN + H+ + H2O + Sulfite + Hexanal in the cytosol. FMN dependent monooxygenase  hexanesulfonate, encoded by WP_015074489.1.
- O2 + Taurine + Flavin mononucleotide reduced -> FMN + H+ + H2O + Sulfite + Aminoacetaldehyde in the cytosol. FMN dependent monooxygenase  taurine, encoded by WP_015074489.1.
- O2 + Flavin mononucleotide reduced + Sulfoacetate -> FMN + Glyoxylate + H+ + H2O + Sulfite in the cytosol. FMN dependent monooxygenase  sulfoacetate, encoded by WP_015074489.1.
- O2 + Flavin mononucleotide reduced + Isethionate -> FMN + Glycolaldehyde + H+ + H2O + Sulfite in the cytosol. FMN dependent monooxygenase  isethionate, encoded by WP_015074489.1.